Protoporphyrin-IX biosynthesis in Apis cerana cerana

Class: Porphyrin-containing compound metabolism. Proteins placed by automatic annotation (unreviewed entries).

Sub-pathway: coproporphyrinogen-III from 5-aminolevulinate
Step 1 of 4: porphobilinogen synthase (EC 4.2.1.24). Genes: APICC_02738 (A0A2A3EH53)
  2 5-aminolevulinate = porphobilinogen + 2 H2O + H(+) [RHEA:24064]
Step 3 of 4: uroporphyrinogen-III synthase (EC 4.2.1.75). Genes: APICC_04673 (A0A2A3E4N4)
  hydroxymethylbilane = uroporphyrinogen III + H2O [RHEA:18965]
Step 4 of 4: uroporphyrinogen decarboxylase (EC 4.1.1.37). Genes: APICC_04951 (A0A2A3ETQ4)
  uroporphyrinogen III + 4 H(+) = coproporphyrinogen III + 4 CO2 [RHEA:19865]
  uroporphyrinogen I + 4 H(+) = coproporphyrinogen I + 4 CO2 [RHEA:31239]

Sub-pathway: protoporphyrin-IX from protoporphyrinogen-IX
Step 1 of 1: protoporphyrinogen oxidase (EC 1.3.3.4). Genes: APICC_07039 (A0A2A3E5Z7)
  protoporphyrinogen IX + 3 O2 = protoporphyrin IX + 3 H2O2 [RHEA:25576]

Not placed at a step:
Other members. Genes: APICC_08668 (A0A2A3E615), APICC_02337 (A0A2A3ETM6)
